Organism: Gossypium raimondii

Inferred computationally, by protein orthology, from the curated rice pathway; names of forms and residue numbers follow that pathway's proteins.

Steps:

1. Aspartate aminotransferase
Inputs: L-Glu + OA
Outputs: L-Asp + 2OG
Takes place in: cytosol
Catalyst: aspartate transaminase, L-aspartate:2-oxoglutarate transaminase activity (EC 2.6.1.1)
Where:
  L-Glu = L-glutamate(1-)
  OA = oxaloacetate(2-)
  L-Asp = L-aspartate(1-)
  2OG = 2-oxoglutarate(2-)
  aspartate transaminase = any of LOC105798041, Homologues of aspartate transaminase (LOC_OS02G55420), Homologues of aspartate aminotransferase (LOC_OS01G55540), Homologues of aminotransferase (LOC_Os01g65090)
  Homologues of aspartate transaminase (LOC_OS02G55420) = any of LOC105769868, LOC105773615
  Homologues of aspartate aminotransferase (LOC_OS01G55540) = any of LOC105764130, LOC105772689
  Homologues of aminotransferase (LOC_Os01g65090) = any of LOC105804256, LOC105783269
Follows, from another pathway: Asparaginase
Leads on, in another pathway, to: Formation of L-Asn catalyzed by asparagine synthase

Genes (7): LOC105764130, LOC105769868, LOC105772689, LOC105773615, LOC105783269, LOC105798041, LOC105804256

Pathway: Aspartate biosynthesis I
Plant Reactome R-GRA-1119281; GO: L-aspartate biosynthetic process (GO:0006532)

Parent pathway: Amino acid biosynthesis